Organism: Actinocrinis puniceicyclus. Proteins placed by automatic annotation (unreviewed entries).

Sub-pathway: L-kynurenine from L-tryptophan
Step 1 of 2: tryptophan 2,3-dioxygenase (EC 1.13.11.11). Genes: kynA (KGA66_01300, A0A8J7WKV5)
  L-tryptophan + O2 = N-formyl-L-kynurenine [RHEA:24536]

Pathway: L-tryptophan degradation via kynurenine pathway (amino-acid degradation) in Actinocrinis puniceicyclus.
